Protein ubiquitination in Lupinus albus

Class: Protein modification. Proteins placed by automatic annotation (unreviewed entries).

Member: peptidylprolyl isomerase (EC 5.2.1.8). Genes: Lalb_Chr16g0378861 (A0A6A4P5C2)
  [protein]-peptidylproline (omega=180) = [protein]-peptidylproline (omega=0) [RHEA:16237]
Other members. Genes: Q6V5L0, Lalb_Chr25g0287971 (A0A6A4MMX2), Lalb_Chr24g0401991 (A0A6A4MSC3), Lalb_Chr25g0283791 (A0A6A4MUX0), Lalb_Chr25g0281271 (A0A6A4N2B4), Lalb_Chr22g0361041 (A0A6A4N377), Lalb_Chr00c34g0408511 (A0A6A4N558), Lalb_Chr25g0289941 (A0A6A4N5H1), Lalb_Chr25g0287811 (A0A6A4N5U4), Lalb_Chr23g0276211 (A0A6A4N5U9), Lalb_Chr22g0351081 (A0A6A4N770), Lalb_Chr22g0352691 (A0A6A4N7P8), Lalb_Chr24g0394171 (A0A6A4NAB1), Lalb_Chr23g0266721 (A0A6A4NB54), Lalb_Chr20g0114861 (A0A6A4NBR3), Lalb_Chr23g0272621 (A0A6A4NBY4), Lalb_Chr23g0273881 (A0A6A4NCB0), Lalb_Chr23g0276171 (A0A6A4NDX8), Lalb_Chr23g0276961 (A0A6A4NE85), Lalb_Chr19g0126661 (A0A6A4NET6), Lalb_Chr23g0277711 (A0A6A4NG86), Lalb_Chr20g0114831 (A0A6A4NGB5), Lalb_Chr24g0395651 (A0A6A4NGP0), Lalb_Chr23g0271601 (A0A6A4NID7), Lalb_Chr23g0271701 (A0A6A4NIE5), Lalb_Chr18g0044851 (A0A6A4NIW2), Lalb_Chr23g0273111 (A0A6A4NJ83), Lalb_Chr23g0277311 (A0A6A4NJP8), Lalb_Chr18g0048591 (A0A6A4NJV7), Lalb_Chr19g0129041 (A0A6A4NK24), Lalb_Chr23g0269951 (A0A6A4NK89), Lalb_Chr20g0116561 (A0A6A4NKB6), Lalb_Chr23g0278001 (A0A6A4NKE0), Lalb_Chr19g0134231 (A0A6A4NLD6), Lalb_Chr22g0355391 (A0A6A4NLK3), Lalb_Chr20g0122591 (A0A6A4NLY1), Lalb_Chr20g0108501 (A0A6A4NLY4), Lalb_Chr23g0276151 (A0A6A4NM63), Lalb_Chr22g0352211 (A0A6A4NNC0), Lalb_Chr22g0352221 (A0A6A4NNL1), Lalb_Chr21g0306761 (A0A6A4NNR4), Lalb_Chr22g0353581 (A0A6A4NNY2), Lalb_Chr21g0306821 (A0A6A4NPA6), Lalb_Chr19g0131961 (A0A6A4NPQ0), Lalb_Chr20g0122871 (A0A6A4NQT0), Lalb_Chr18g0054801 (A0A6A4NQT7), Lalb_Chr17g0345671 (A0A6A4NQW3), Lalb_Chr21g0305121 (A0A6A4NR44), Lalb_Chr21g0313591 (A0A6A4NR76), Lalb_Chr19g0125991 (A0A6A4NRQ5), Lalb_Chr18g0059651 (A0A6A4NS17), Lalb_Chr18g0044211 (A0A6A4NS30), Lalb_Chr21g0319281 (A0A6A4NSP3), Lalb_Chr19g0126921 (A0A6A4NT93), Lalb_Chr18g0048941 (A0A6A4NTC4), Lalb_Chr18g0051121 (A0A6A4NU01), Lalb_Chr20g0108161 (A0A6A4NV20), Lalb_Chr19g0135661 (A0A6A4NV74), Lalb_Chr19g0123931 (A0A6A4NVY4), Lalb_Chr19g0138531 (A0A6A4NW66), Lalb_Chr16g0391441 (A0A6A4NWC1), Lalb_Chr18g0044481 (A0A6A4NWS4), Lalb_Chr19g0129051 (A0A6A4NX44), Lalb_Chr16g0382781 (A0A6A4NXC2), Lalb_Chr19g0130721 (A0A6A4NXJ4), Lalb_Chr18g0060541 (A0A6A4NXQ2), Lalb_Chr18g0047951 (A0A6A4NXR6), Lalb_Chr16g0384911 (A0A6A4NXV4), Lalb_Chr18g0050641 (A0A6A4NY94), Lalb_Chr18g0050651 (A0A6A4NYD6), Lalb_Chr19g0136251 (A0A6A4NYX9), Lalb_Chr18g0054361 (A0A6A4NZA3), Lalb_Chr15g0085981 (A0A6A4NZC2), Lalb_Chr18g0057431 (A0A6A4P055), Lalb_Chr17g0344321 (A0A6A4P0A0), Lalb_Chr17g0344621 (A0A6A4P0C7), Lalb_Chr19g0138301 (A0A6A4P0Z4), Lalb_Chr17g0339571 (A0A6A4P1P6), Lalb_Chr16g0378031 (A0A6A4P203), Lalb_Chr17g0339551 (A0A6A4P239), Lalb_Chr15g0086361 (A0A6A4P2L2), Lalb_Chr17g0343331 (A0A6A4P326), Lalb_Chr17g0346261 (A0A6A4P3R7), Lalb_Chr18g0048021 (A0A6A4P4G1), Lalb_Chr18g0051261 (A0A6A4P566), Lalb_Chr16g0381861 (A0A6A4P5Q5), Lalb_Chr17g0342731 (A0A6A4P611), Lalb_Chr15g0078541 (A0A6A4P651), Lalb_Chr17g0345231 (A0A6A4P6J8), Lalb_Chr17g0345551 (A0A6A4P6M8), Lalb_Chr17g0346851 (A0A6A4P6X3), Lalb_Chr18g0060471 (A0A6A4P730), Lalb_Chr16g0389161 (A0A6A4P743), Lalb_Chr16g0389711 (A0A6A4P783), Lalb_Chr17g0349131 (A0A6A4P7E3), Lalb_Chr18g0060461 (A0A6A4P8E5), Lalb_Chr15g0079031 (A0A6A4P991), Lalb_Chr15g0083051 (A0A6A4P9E7), Lalb_Chr17g0347201 (A0A6A4P9S1), Lalb_Chr15g0079271 (A0A6A4PBE1), Lalb_Chr14g0366951 (A0A6A4PBL7), Lalb_Chr14g0366871 (A0A6A4PBW2), Lalb_Chr16g0390211 (A0A6A4PCN9), Lalb_Chr15g0083111 (A0A6A4PDN6), Lalb_Chr14g0365031 (A0A6A4PEL9), Lalb_Chr14g0369041 (A0A6A4PER3), Lalb_Chr15g0088351 (A0A6A4PEW2), Lalb_Chr14g0368101 (A0A6A4PF53), Lalb_Chr14g0372421 (A0A6A4PG01), Lalb_Chr13g0291161 (A0A6A4PH20), Lalb_Chr13g0296461 (A0A6A4PIB6), Lalb_Chr13g0295971 (A0A6A4PIS7), Lalb_Chr13g0296471 (A0A6A4PJ02), Lalb_Chr12g0199901 (A0A6A4PLS5), Lalb_Chr12g0200051 (A0A6A4PLT0), Lalb_Chr12g0203151 (A0A6A4PMI5), Lalb_Chr12g0203291 (A0A6A4PMQ2), Lalb_Chr12g0206331 (A0A6A4PN79), Lalb_Chr12g0209101 (A0A6A4PP53), Lalb_Chr12g0208721 (A0A6A4PP63), Lalb_Chr12g0209671 (A0A6A4PPE7), Lalb_Chr12g0210021 (A0A6A4PPV8), Lalb_Chr11g0064041 (A0A6A4PQ56), Lalb_Chr11g0064861 (A0A6A4PQQ6), Lalb_Chr11g0066871 (A0A6A4PQS7), Lalb_Chr11g0068291 (A0A6A4PRY2), Lalb_Chr11g0072901 (A0A6A4PSS9), Lalb_Chr11g0073431 (A0A6A4PSX7), Lalb_Chr10g0100521 (A0A6A4PVN7), Lalb_Chr10g0096881 (A0A6A4PVS6), Lalb_Chr10g0100581 (A0A6A4PWQ1), Lalb_Chr10g0104611 (A0A6A4PX73), Lalb_Chr10g0103711 (A0A6A4PX74), Lalb_Chr10g0105221 (A0A6A4PXM1), Lalb_Chr10g0104201 (A0A6A4PXN0), Lalb_Chr09g0320901 (A0A6A4PYD5), Lalb_Chr09g0320321 (A0A6A4PYM0), Lalb_Chr09g0322281 (A0A6A4PYN7), Lalb_Chr09g0321561 (A0A6A4PYU3), Lalb_Chr09g0324671 (A0A6A4PZN8), Lalb_Chr09g0323681 (A0A6A4PZZ1), Lalb_Chr09g0327571 (A0A6A4Q0G8), Lalb_Chr09g0330261 (A0A6A4Q112), Lalb_Chr08g0231611 (A0A6A4Q2R3), Lalb_Chr09g0334241 (A0A6A4Q2Z9), Lalb_Chr08g0232831 (A0A6A4Q365), Lalb_Chr08g0233221 (A0A6A4Q3P9), Lalb_Chr08g0239171 (A0A6A4Q4I9), Lalb_Chr08g0240241 (A0A6A4Q4J1), Lalb_Chr08g0238551 (A0A6A4Q4L4), Lalb_Chr08g0242601 (A0A6A4Q4M7), Lalb_Chr08g0238311 (A0A6A4Q5A3), Lalb_Chr08g0243691 (A0A6A4Q5R4), Lalb_Chr07g0176881 (A0A6A4Q6X5), Lalb_Chr08g0244151 (A0A6A4Q774), Lalb_Chr07g0182661 (A0A6A4Q7D1), Lalb_Chr07g0182321 (A0A6A4Q8E2), Lalb_Chr07g0184381 (A0A6A4Q8H3), Lalb_Chr07g0185351 (A0A6A4Q8S8), Lalb_Chr07g0184501 (A0A6A4Q9I5), Lalb_Chr07g0186221 (A0A6A4Q9Q8), Lalb_Chr07g0188331 (A0A6A4Q9R7), Lalb_Chr07g0194471 (A0A6A4QA97), Lalb_Chr06g0163451 (A0A6A4QC17), Lalb_Chr06g0162411 (A0A6A4QCS8), Lalb_Chr06g0170331 (A0A6A4QEE0), Lalb_Chr06g0171101 (A0A6A4QEL9), Lalb_Chr06g0171521 (A0A6A4QFH0), Lalb_Chr05g0212221 (A0A6A4QGB5), Lalb_Chr05g0213561 (A0A6A4QGN7), Lalb_Chr05g0214721 (A0A6A4QH02), Lalb_Chr05g0218061 (A0A6A4QH84), Lalb_Chr05g0213791 (A0A6A4QHB4), Lalb_Chr05g0216541 (A0A6A4QHG9), Lalb_Chr05g0213651 (A0A6A4QHW4), Lalb_Chr05g0219391 (A0A6A4QIR1), Lalb_Chr05g0216931 (A0A6A4QIW0), Lalb_Chr05g0217551 (A0A6A4QJ26), Lalb_Chr05g0215861 (A0A6A4QJ94), Lalb_Chr05g0215961 (A0A6A4QJA5), Lalb_Chr04g0247071 (A0A6A4QKE3), Lalb_Chr05g0227381 (A0A6A4QKZ7), Lalb_Chr05g0225941 (A0A6A4QL52), Lalb_Chr04g0252131 (A0A6A4QLL0), Lalb_Chr04g0257001 (A0A6A4QLV4), Lalb_Chr04g0250141 (A0A6A4QMQ1), Lalb_Chr04g0251431 (A0A6A4QN69), Lalb_Chr04g0250481 (A0A6A4QP27), Lalb_Chr04g0255701 (A0A6A4QPW2), Lalb_Chr04g0251661 (A0A6A4QQ72), Lalb_Chr04g0251881 (A0A6A4QQ94), Lalb_Chr04g0259581 (A0A6A4QRG1), Lalb_Chr04g0264171 (A0A6A4QRY3), Lalb_Chr03g0040721 (A0A6A4QSZ4), Lalb_Chr04g0261511 (A0A6A4QT19), Lalb_Chr03g0026161 (A0A6A4QT28), Lalb_Chr03g0029401 (A0A6A4QT81), Lalb_Chr03g0028951 (A0A6A4QTC0), Lalb_Chr03g0030601 (A0A6A4QTS2), Lalb_Chr04g0264281 (A0A6A4QTU6), Lalb_Chr03g0034861 (A0A6A4QU56), Lalb_Chr03g0042261 (A0A6A4QW52), Lalb_Chr03g0040151 (A0A6A4QWC6), Lalb_Chr03g0032841 (A0A6A4QWE8), Lalb_Chr02g0145061 (A0A6A4QWZ9), Lalb_Chr03g0042071 (A0A6A4QX62), Lalb_Chr02g0143401 (A0A6A4QY27), Lalb_Chr03g0040201 (A0A6A4QY40), Lalb_Chr02g0148311 (A0A6A4QZQ6), Lalb_Chr02g0154431 (A0A6A4R0B2), Lalb_Chr02g0156121 (A0A6A4R133), Lalb_Chr02g0150871 (A0A6A4R1J4), Lalb_Chr02g0152471 (A0A6A4R1U0), Lalb_Chr02g0159781 (A0A6A4R257), Lalb_Chr01g0002571 (A0A6A4R2X8), Lalb_Chr01g0003241 (A0A6A4R385), Lalb_Chr01g0005241 (A0A6A4R3L7), Lalb_Chr01g0004151 (A0A6A4R4T2), Lalb_Chr01g0003671 (A0A6A4R523), Lalb_Chr01g0004691 (A0A6A4R5B6), Lalb_Chr01g0017851 (A0A6A4R6T0), Lalb_Chr01g0022041 (A0A6A4R864), Lalb_Chr01g0020321 (A0A6A4R8L5), Lalb_Chr01g0022491 (A0A6A4RB96), Lalb_Chr24g0398221 (A0A6A5LI19), Lalb_Chr21g0318471 (A0A6A5LJK6), Lalb_Chr21g0308111 (A0A6A5LM32), Lalb_Chr09g0322841 (A0A6A5LMF6), Lalb_Chr09g0323531 (A0A6A5LQH8), Lalb_Chr17g0345971 (A0A6A5LRV5), Lalb_Chr09g0323521 (A0A6A5LS23), Lalb_Chr09g0330811 (A0A6A5LSH0), Lalb_Chr09g0328781 (A0A6A5LU30), Lalb_Chr25g0280621 (A0A6A5LWI4), Lalb_Chr23g0265671 (A0A6A5LXL0), Lalb_Chr23g0276001 (A0A6A5M0T2), Lalb_Chr23g0269711 (A0A6A5M276), Lalb_Chr12g0203261 (A0A6A5M3I6), Lalb_Chr08g0230691 (A0A6A5M6C1), Lalb_Chr25g0286461 (A0A6A5M6U1), Lalb_Chr25g0288791 (A0A6A5M7Y2), Lalb_Chr04g0254421 (A0A6A5M9H0), Lalb_Chr04g0261401 (A0A6A5MD94), Lalb_Chr05g0213021 (A0A6A5MF48), Lalb_Chr05g0215571 (A0A6A5MGT5), Lalb_Chr05g0227131 (A0A6A5MH82), Lalb_Chr16g0377421 (A0A6A5MJ96), Lalb_Chr16g0379921 (A0A6A5MKF2), Lalb_Chr16g0385331 (A0A6A5MKN0), Lalb_Chr05g0216411 (A0A6A5MLE1), Lalb_Chr07g0184571 (A0A6A5MLY2), Lalb_Chr05g0219271 (A0A6A5MMC3), Lalb_Chr16g0378941 (A0A6A5MQU0), Lalb_Chr16g0378851 (A0A6A5MR19), Lalb_Chr16g0380691 (A0A6A5MU64), Lalb_Chr06g0172621 (A0A6A5MYA9), Lalb_Chr07g0187371 (A0A6A5N049), Lalb_Chr02g0154441 (A0A6A5N0W8), Lalb_Chr02g0144621 (A0A6A5N3C8), Lalb_Chr20g0111331 (A0A6A5N4J8), Lalb_Chr06g0168971 (A0A6A5N9F6), Lalb_Chr20g0111181 (A0A6A5N9W1), Lalb_Chr06g0170511 (A0A6A5NA46), Lalb_Chr19g0128501 (A0A6A5NAG4), Lalb_Chr06g0165221 (A0A6A5NBX7), Lalb_Chr20g0122541 (A0A6A5ND37), Lalb_Chr22g0350541 (A0A6A5NJ86), Lalb_Chr19g0132361 (A0A6A5NJN3), Lalb_Chr13g0296481 (A0A6A5NK37), Lalb_Chr13g0291871 (A0A6A5NLF6), Lalb_Chr22g0356531 (A0A6A5NLU8), Lalb_Chr19g0136241 (A0A6A5NPR5), Lalb_Chr14g0370551 (A0A6A5NRY7), Lalb_Chr10g0096901 (A0A6A5NU25), Lalb_Chr13g0294211 (A0A6A5NV20), Lalb_Chr13g0296591 (A0A6A5NWT4), Lalb_Chr10g0102551 (A0A6A5NYJ6), Lalb_Chr10g0101081 (A0A6A5NYM1), Lalb_Chr18g0047321 (A0A6A5P3N3), Lalb_Chr11g0067101 (A0A6A5P715), Lalb_Chr15g0076671 (A0A6A5PAU4), Lalb_Chr11g0061491 (A0A6A5PAW0), Lalb_Chr15g0083991 (A0A6A5PBP4), Lalb_Chr15g0090351 (A0A6A5PC56), Lalb_Chr15g0089811 (A0A6A5PCB9), Lalb_Chr15g0086661 (A0A6A5PD05), Lalb_Chr03g0026681 (A0A6A5PG65), Lalb_Chr03g0026981 (A0A6A5PGE6), Lalb_Chr03g0038221 (A0A6A5PGN5), Lalb_Chr03g0024921 (A0A6A5PI25), Lalb_Chr01g0015821 (A0A6A5PK98), Lalb_Chr01g0017861 (A0A6A5PLA4), Lalb_Chr01g0022521 (A0A6A5PLE8), Lalb_Chr01g0001611 (A0A6A5PMB0), Lalb_Chr01g0007821 (A0A6A5PMU5), Lalb_Chr01g0002901 (A0A6A5PQ87), Lalb_Chr01g0002801 (A0A6A5PRQ8)
